Clusters of the STRING functional association network
Organism: Lactococcus cremoris subsp. cremoris MG1363
Each line gives the genes, then the name.

llmg_0196, menA, mvk, mvaD, llmg_0427, fni, ubiE, ubiA, hmcM, thiL, mvaA, ispB, gerCA, llmg_1112, apbE-2, llmg_1583, ispA, noxB, noxA, llmg_1825, llmg_1826, llmg_1827, menF, menD, menX, menB, menE, menC, llmg_1834, cydD, cydC, cydB, cydA, uppS -> Terpenoid backbone biosynthesis, and Quinone metabolic process
llmg_0196, menA, mvk, mvaD, llmg_0427, fni, ubiE, ubiA, hmcM, thiL, mvaA, ispB, gerCA, llmg_1112, apbE-2, llmg_1583, ispA, noxB, noxA, cydD, cydC, cydB, cydA, uppS -> Terpenoid backbone biosynthesis, and UbiA prenyltransferase family
llmg_0196, menA, ubiE, ubiA, ispB, gerCA, llmg_1112, apbE-2, llmg_1583, ispA, noxB, noxA, cydD, cydC, cydB, cydA, uppS -> Mixed, incl. Prenyltransferase activity, and NADH oxidation
llmg_0196, ubiA, ispB, gerCA, llmg_1112, apbE-2, llmg_1583, ispA, noxB, noxA, uppS -> Prenyltransferase activity, and NADH oxidation
llmg_0196, ispB, gerCA, ispA, uppS -> Prenyltransferase activity
menA, ubiE, cydD, cydC, cydB, cydA -> Cytochrome complex, and Sulfur compound transport
mvk, mvaD, llmg_0427, fni, mvaA -> Isopentenyl diphosphate metabolic process, and Isoprene biosynthesis
menF, menD, menX, menB, menE, menC -> Menaquinone biosynthesis
pmrB, pmrA, llmg_1485, dgkA, ybeY, llmg_1488, phoH, llmg_1492, llmg_1494, llmg_1495, llmg_1496, llmg_1497, llmg_1498, cadD, hslO, llmg_2205, llmg_2206, llmg_2207, llmg_2208, llmg_2209, llmg_2210, llmg_2211 -> Mostly uncharacterized, incl. Sugar (and other) transporter, and Calycin
llmg_1485, dgkA, ybeY, llmg_1488, llmg_1492, llmg_1494, llmg_1495, llmg_1496, llmg_1497, llmg_1498 -> Mixed, incl. Calycin, and Cysteine protease Prp
llmg_1492, llmg_1494, llmg_1495, llmg_1496, llmg_1497 -> Mixed, incl. Calycin, and Cysteine protease Prp
llmg_2206, llmg_2207, llmg_2208, llmg_2209, llmg_2210, llmg_2211 -> Dihydrouridine synthase (Dus), and Transmembrane
cbiO3, cbiO2, cbiQ2, llmg_0290, bioY2, thiT, plpB, plpC, plpD, metN, llmg_0342, llmg_0343, cbiO, cbiQ, thiD2, hmpT, llmg_0465, aspC-2, panT, ribU, thiM, thiD1, thiE, niaX, queT, apl, tenA, birA1, bioY, thiN, birA2, rsgA, adk -> Mixed, incl. Thiamine metabolism, and Vitamin transport
cbiO3, cbiO2, cbiQ2, bioY2, thiT, thiD2, hmpT, llmg_0465, aspC-2, panT, ribU, thiM, thiD1, thiE, niaX, queT, apl, tenA, birA1, bioY, thiN, birA2, rsgA, adk -> Mixed, incl. Thiamine metabolism, and Vitamin transport
cbiO3, cbiO2, cbiQ2, bioY2, thiT, panT, ribU, niaX, queT, birA1, bioY, birA2 -> Mixed, incl. Vitamin transport, and Biotin-protein ligase activity
cbiO3, cbiO2, cbiQ2, thiT, ribU, bioY -> Vitamin transport, and ABC transporter, CbiO/EcfA subunit
greA, rpoC, rpoB, rpoZ, rpoA -> RNA polymerase
thiM, thiD1, thiE, apl, tenA, thiN, rsgA, adk -> Thiamine metabolism
plpB, plpC, plpD, metN, llmg_0342 -> NlpA lipoprotein, and Sulfur amino acid transport
feoB, feoA, llmg_0331, llmg_0333, plpA, fhuC, fhuB, fhuG, fhuD, fur, mtsB, mtsC, mtsA, mgtA, llmg_1224, mntH, pA, llmg_1915, llmg_1916, llmg_1917, llmg_2170, mntA, llmg_2172, llmg_2173, tnp904-6, zitP, zitQ, zitS, zitR -> Mixed, incl. ABC transporter, BtuC-like, and Metal ion transport
feoB, feoA, llmg_0331, llmg_0333, plpA, fhuC, fhuB, fhuG, fhuD, fur, mtsB, mtsC, mtsA, mgtA, llmg_1224, mntH, pA, llmg_1915, llmg_1916, llmg_1917, zitP, zitQ, zitS, zitR -> Mixed, incl. ABC transporter, BtuC-like, and Metal ion transport
feoB, feoA, fhuC, fhuB, fhuG, fhuD, fur, mtsB, mtsC, mtsA, llmg_1224, pA, zitP, zitQ, zitS, zitR -> Mixed, incl. ABC transporter, BtuC-like, and Adhesin B
mtsB, mtsC, mtsA, zitP, zitQ, zitS -> Adhesin B, and ABC transporter, TroCD-like
feoB, feoA, fhuC, fhuB, fhuG, fhuD -> Mixed, incl. ABC transporter, permease protein, BtuC-like, and Cation homeostasis
llmg_0333, plpA, mgtA, mntH, llmg_1915, llmg_1916, llmg_1917 -> Mixed, incl. LUD domain, and Symport
llmg_2170, mntA, llmg_2172, llmg_2173, tnp904-6 -> Mixed, incl. NRAMP family, and Oxidoreductase activity, acting on NAD(P)H, nitrogenous group as acceptor
pepN, dppA, dppB, dppC, dppD, dppF, pepA, llmg_0507, pepM, pcp, llmg_0696, oppD, oppF, oppB, oppC, oppA, pepO, pepQ, llmg_1457, llmg_1458, llmg_1459, llmg_1460, llmg_1461, pepV, dtpT, pepP, pepF, codZ, llmg_1984, pepO2, pepT, oppA2, oppC2, oppB2, pepC, pepXP -> Quorum sensing, and Aminopeptidase
dppA, dppB, dppC, dppD, dppF, llmg_0507, oppD, oppF, oppB, oppC, oppA, llmg_1457, llmg_1458, llmg_1459, llmg_1460, llmg_1461, oppA2, oppC2, oppB2 -> Quorum sensing
dppA, dppB, dppC, dppD, dppF, llmg_0507, llmg_1457, llmg_1458, llmg_1459, llmg_1460, llmg_1461 -> beta-Lactam resistance, and Oligopeptide/dipeptide ABC transporter, C-terminal
dppA, dppB, dppC, dppD, dppF -> beta-Lactam resistance
llmg_1457, llmg_1458, llmg_1459, llmg_1460, llmg_1461 -> Oligopeptide/dipeptide ABC transporter, C-terminal, and N-terminal TM domain of oligopeptide transport permease C
oppD, oppF, oppB, oppC, oppA -> Oligopeptide/dipeptide transporter, C-terminal region, and Solute-binding protein family 5, conserved site
pepN, pepA, pepM, pepO, pepQ, pepV, dtpT, pepP, pepF, pepT, pepC, pepXP -> Aminopeptidase, and Dipeptidase activity
pepN, pepM, pepO, pepQ, pepV, pepT, pepXP -> Aminopeptidase, and Dipeptidase activity
cshA, llmg_0104, llmg_0105, llmg_0106, llmg_0107, llmg_0108, llmg_0109, prmA, llmg_0111, llmg_0112, llmg_0460, llmg_0761, llmg_0764, tnp981-12, llmg_1438, llmg_1440, llmg_1471, rrmA -> Mixed, incl. Methyltransferase type 11, and Acetyltransferase (GNAT) family
cshA, llmg_0104, llmg_0105, llmg_0106, llmg_0107, llmg_0108, llmg_0109, prmA, llmg_0111, llmg_0112, llmg_0460, llmg_1471 -> Mixed, incl. Acetyltransferase (GNAT) family, and Xylan degradation
llmg_0108, llmg_0109, prmA, llmg_0111, llmg_0112 -> Mixed, incl. Xylan degradation, and Protein alkylation
llmg_0162, epsR, llmg_0628, llmg_0661, llmg_0760, ypbC, llmg_1016, rmaE, llmg_1267, llmg_1475, glyS, glyQ, llmg_1480, vanZ, llmg_1482, llmg_1499, llmg_1500, llmg_1533, llmg_1600, llmg_1708, maa2, llmg_1806, llmg_1807, nrdR, llmg_1812, llmg_1813, dnaC, llmg_1816, llmg_1817, rmaA, llmg_1819, llmg_1851, llmg_1852, llmg_1855 -> Mixed, incl. CorA, transmembrane region, and glycyl-tRNA aminoacylation
llmg_0628, llmg_0661, ypbC, llmg_1016, rmaE, llmg_1267, llmg_1475, glyS, glyQ, llmg_1480, vanZ, llmg_1482, llmg_1499, llmg_1500, llmg_1533, llmg_1708, maa2 -> Mixed, incl. CorA, transmembrane region, and glycyl-tRNA aminoacylation
llmg_0628, llmg_0661, ypbC, llmg_1016, rmaE, llmg_1267, llmg_1533 -> CorA, transmembrane region, and MatE
